# Protein biosynthesis > aminoacyl-tRNA synthetase activities > valine-tRNA ligase

Organism: Ananas comosus
Source: MapMan bin assignment (PLAZA 5.0)

Genes assigned to this bin (2):
- Aco020514
- LOC109715291 (valine--tRNA ligase, chloroplastic/mitochondrial 2)

Identifier: 17.2.22
Parent bin: Protein biosynthesis > aminoacyl-tRNA synthetase activities
